Organism: Spartinivicinus marinus. Proteins placed by automatic annotation (unreviewed entries).

Sub-pathway: CDP-diacylglycerol from sn-glycerol 3-phosphate
Step 1 of 3: glycerol-3-phosphate 1-O-acyltransferase (EC 2.3.1.15). Genes: plsB (H0A36_04675, A0A853HVK8)
  sn-glycerol 3-phosphate + an acyl-CoA = a 1-acyl-sn-glycero-3-phosphate + CoA [RHEA:15325]
Step 3 of 3: phosphatidate cytidylyltransferase (EC 2.7.7.41). Genes: H0A36_04820 (A0A853I1K5), H0A36_22675 (A0A853IHB1)
  a 1,2-diacyl-sn-glycero-3-phosphate + CTP + H(+) = a CDP-1,2-diacyl-sn-glycerol + diphosphate [RHEA:16229]

Pathway: CDP-diacylglycerol biosynthesis (phospholipid metabolism) in Spartinivicinus marinus.
